Protoporphyrin-IX biosynthesis in Chelonobacter oris

Class: Porphyrin-containing compound metabolism. Proteins placed by automatic annotation (unreviewed entries).

Sub-pathway: 5-aminolevulinate from L-glutamyl-tRNA(Glu)
Step 1 of 2: glutamyl-tRNA reductase (EC 1.2.1.70). Genes: hemA (OA57_02045, A0A0A3ATD5)
  (S)-4-amino-5-oxopentanoate + tRNA(Glu) + NADP(+) = L-glutamyl-tRNA(Glu) + NADPH + H(+) [RHEA:12344]
Step 2 of 2: glutamate-1-semialdehyde 2,1-aminomutase (EC 5.4.3.8). Genes: hemL (OA57_11215, A0A0A3ANX9)
  (S)-4-amino-5-oxopentanoate = 5-aminolevulinate [RHEA:14265]

Sub-pathway: coproporphyrinogen-III from 5-aminolevulinate
Step 1 of 4: porphobilinogen synthase (EC 4.2.1.24). Genes: OA57_10545 (A0A0A3ARL2)
  2 5-aminolevulinate = porphobilinogen + 2 H2O + H(+) [RHEA:24064]
Step 2 of 4: hydroxymethylbilane synthase (EC 2.5.1.61). Genes: hemC (OA57_08700, A0A0A3AQU7)
  4 porphobilinogen + H2O = hydroxymethylbilane + 4 NH4(+) [RHEA:13185]
Step 3 of 4: uroporphyrinogen-III synthase (EC 4.2.1.75). Genes: OA57_08695 (A0A0A3ALC5)
  hydroxymethylbilane = uroporphyrinogen III + H2O [RHEA:18965]
Step 4 of 4: uroporphyrinogen decarboxylase (EC 4.1.1.37). Genes: hemE (OA57_10145, A0A0A3AJX6)
  uroporphyrinogen III + 4 H(+) = coproporphyrinogen III + 4 CO2 [RHEA:19865]

Sub-pathway: protoporphyrinogen-IX from coproporphyrinogen-III (AdoMet route)
Step 1 of 1: coproporphyrinogen dehydrogenase (EC 1.3.98.3). Genes: OA57_06805 (A0A0A3AMH5)
  coproporphyrinogen III + 2 S-adenosyl-L-methionine = protoporphyrinogen IX + 2 5'-deoxyadenosine + 2 L-methionine + 2 CO2 [RHEA:15425]

Sub-pathway: protoporphyrin-IX from protoporphyrinogen-IX
Step 1 of 1: protoporphyrinogen IX dehydrogenase (quinone) (EC 1.3.5.3). Genes: hemG (OA57_06335, A0A0A3AMK5)
  protoporphyrinogen IX + 3 a quinone = protoporphyrin IX + 3 a quinol [RHEA:65032]
  protoporphyrinogen IX + 3 a menaquinone = protoporphyrin IX + 3 a menaquinol [RHEA:27409]
  protoporphyrinogen IX + 3 a ubiquinone = protoporphyrin IX + 3 a ubiquinol [RHEA:63936]
